Pathway: Base excision repair - Martelella mediterranea
KEGG pathway mmed03410
Organism: Martelella mediterranea (Prokaryotes > Bacteria > Alphaproteobacteria > Martelella)
Derived from the reference map by orthology, which does not show that the pathway is active here.
Class: Genetic Information Processing > Replication and repair

[Genes]
- nth (Mame_00933): Endonuclease III [K10773; EC 3.2.2.-, 4.2.99.18]
- ung (Mame_01417): Uracil-DNA glycosylase [K03648; EC 3.2.2.27]
- yfhQ (Mame_03744): putative A/G-specific adenine glycosylase YfhQ [K03575; EC 3.2.2.31]
- mutM (Mame_04347): Formamidopyrimidine-DNA glycosylase [K10563; EC 3.2.2.23, 4.2.99.18]
- alkA (Mame_01015): DNA-3-methyladenine glycosylase [K01247; EC 3.2.2.21]
- tag (Mame_01195): DNA-3-methyladenine glycosylase 1 [K01246; EC 3.2.2.20]
- mug (Mame_03384): G/U mismatch-specific DNA glycosylase [K03649; EC 3.2.2.28]
- Mame_03531: uracil-DNA glycosylase, family 4 [K21929; EC 3.2.2.27]
- xthA_1 (Mame_02181): Exodeoxyribonuclease III [K01142; EC 3.1.11.2]
- xthA_2 (Mame_02690): Exodeoxyribonuclease III [K01142; EC 3.1.11.2]
- polA (Mame_00256): DNA polymerase I [K02335; EC 2.7.7.7]
- recJ (Mame_03089): Single-stranded-DNA-specific exonuclease RecJ [K07462; EC 3.1.-.-]
- ligA (Mame_02487): DNA ligase [K01972; EC 6.5.1.2]
